Glutathione metabolism in Streptomyces scabiei 87.22

Class: Sulfur metabolism. Proteins placed by automatic annotation (unreviewed entries).

Member: glutathione gamma-glutamate hydrolase (EC 3.4.19.13); gamma-glutamyltransferase (EC 2.3.2.2). Genes: SCAB_18081 (C9ZGG7)
  an S-substituted glutathione + H2O = an S-substituted L-cysteinylglycine + L-glutamate [RHEA:59468]
  glutathione + H2O = L-cysteinylglycine + L-glutamate [RHEA:28807]
  an N-terminal (5-L-glutamyl)-[peptide] + an alpha-amino acid = 5-L-glutamyl amino acid + an N-terminal L-alpha-aminoacyl-[peptide] [RHEA:23904]
